MapMan bin: Protein homeostasis > autophagy > nucleation complexes > complex-I component ATG14
Species: Oryza sativa ssp. indica
Database: MapMan bin assignment (PLAZA 5.0)
Identifier: 19.3.2.5
Parent bin: Protein homeostasis > autophagy > nucleation complexes

Genes assigned to this bin (1):
- OsR498G0714789500.01
